Protein translocation > endoplasmic reticulum > co-translational insertion system > Sec61 subcomplex
Lupinus albus, MapMan bin assignment (PLAZA 5.0)

Identifier: 23.3.1.3
Parent bin: Protein translocation > endoplasmic reticulum > co-translational insertion system
Child terms with annotated genes: Protein translocation > endoplasmic reticulum > co-translational insertion system > Sec61 subcomplex > subunit alpha (4); Protein translocation > endoplasmic reticulum > co-translational insertion system > Sec61 subcomplex > subunit beta (2); Protein translocation > endoplasmic reticulum > co-translational insertion system > Sec61 subcomplex > subunit gamma (3)

Protein translocation > endoplasmic reticulum > co-translational insertion system > Sec61 subcomplex > subunit alpha (4):
- Lalb_Chr01g0016501
- Lalb_Chr01g0006881
- Lalb_Chr25g0285751
- Lalb_Chr19g0133761

Protein translocation > endoplasmic reticulum > co-translational insertion system > Sec61 subcomplex > subunit beta (2):
Lalb_Chr01g0021491, Lalb_Chr07g0190351

Protein translocation > endoplasmic reticulum > co-translational insertion system > Sec61 subcomplex > subunit gamma (3):
Lalb_Chr04g0250261 Lalb_Chr10g0105451 Lalb_Chr17g0347081
